A KEGG organism pathway
Organism: Desulfolithobacter dissulfuricans (Prokaryotes > Bacteria > Thermodesulfobacteriota > Desulfolithobacter)
Genes are placed on KEGG's reference pathway by orthology. The organism may not use every step.

Reactions:
  L-Aspartate => 4-Phospho-L-aspartate. ATP + L-Aspartate <=> ADP + 4-Phospho-L-aspartate (R00480, EC 2.7.2.4). Catalysed by aspartate kinase: GF1_14520.
  Sulfate => Adenylyl sulfate. ATP + Sulfate <=> Diphosphate + Adenylyl sulfate (R00529, EC 2.7.7.4). Catalysed by sulfate adenylyltransferase: sopT (GF1_00810), sat (GF1_19970).
  Pyruvate + L-Aspartate 4-semialdehyde => (2S,4S)-4-Hydroxy-2,3,4,5-tetrahydrodipicolinate. L-Aspartate 4-semialdehyde + Pyruvate <=> (2S,4S)-4-Hydroxy-2,3,4,5-tetrahydrodipicolinate + H2O (R10147, EC 4.3.3.7). Catalysed by 4-hydroxy-tetrahydrodipicolinate synthase: dapA (GF1_31860).
  (2S,4S)-4-Hydroxy-2,3,4,5-tetrahydrodipicolinate => 2,3,4,5-Tetrahydrodipicolinate. 2,3,4,5-Tetrahydrodipicolinate + NAD+ + H2O <=> (2S,4S)-4-Hydroxy-2,3,4,5-tetrahydrodipicolinate + NADH + H+ (R04198, EC 1.17.1.8). Catalysed by 4-hydroxy-tetrahydrodipicolinate reductase: dapB1 (GF1_31870).
  (2S,4S)-4-Hydroxy-2,3,4,5-tetrahydrodipicolinate => 2,3,4,5-Tetrahydrodipicolinate. 2,3,4,5-Tetrahydrodipicolinate + NADP+ + H2O <=> (2S,4S)-4-Hydroxy-2,3,4,5-tetrahydrodipicolinate + NADPH + H+ (R04199, EC 1.17.1.8). Catalysed by 4-hydroxy-tetrahydrodipicolinate reductase: dapB1.

Other genes on the map:
  asd (GF1_05050): aspartate-semialdehyde dehydrogenase [K00133; EC 1.2.1.11]

The pathway described above: Monobactam biosynthesis - Desulfolithobacter dissulfuricans
KEGG pathway ddu00261
Class: Metabolism > Biosynthesis of other secondary metabolites

Monobactams are beta-lactam antibiotics containing a monocyclic beta-lactam nucleus, which is structurally different from penicillin and cephalosporin core structures with another fused ring. This diagram shows biosynthesis of nocardicin A, a naturally occurring monobactam, via the pentapeptide formed by condensation of L-4-hydroxyphenylglycine (L-pHPG), L-arginine and L-serine. Other naturally occurring monobactams are also shown but the biosynthetic pathway is not yet fully characterized. Sulfazecin and other 3-aminomonobactamic acid derivatives are derived from serine or threonine, and tabtoxinine-beta-lactam is a phytotoxin. Aztreonam, a synthetic monobactam originally isolated as SQ 26,180 from Chromobacterium violaceum, is the first clinically used monobactam.
